A KEGG organism pathway
Organism: Biomphalaria glabrata (bloodfluke planorb) (Eukaryotes > Animals > other Protostomes > Mollusks)
Genes are placed on KEGG's reference pathway by orthology. The organism may not use every step.
Only part of this genome's gene assignments is listed here.

## Genes
* 106054686: AMP deaminase 2-like [K01490; EC 3.5.4.6]
* 106057146: sodium/potassium-transporting ATPase subunit alpha-like [K01539; EC 7.2.2.13]
* 106058316: sodium/potassium-transporting ATPase subunit alpha-like [K01539; EC 7.2.2.13]
* 106058320: sodium/potassium-transporting ATPase subunit alpha-like [K01539; EC 7.2.2.13]
* 106058321: sodium/potassium-transporting ATPase subunit alpha-like [K01539; EC 7.2.2.13]
* 106058322: sodium/potassium-transporting ATPase subunit alpha-like [K01539; EC 7.2.2.13]
* 106059667: sodium/potassium-transporting ATPase subunit alpha-2-like [K01539; EC 7.2.2.13]
* 106062859: sodium/potassium-transporting ATPase subunit beta-2-like [K01540]
* 106064902: sodium/potassium-transporting ATPase subunit beta-1-like [K01540]
* 106064903: sodium/potassium-transporting ATPase subunit beta-1-like [K01540]
* 106064904: sodium/potassium-transporting ATPase subunit beta-like isoform X1 [K01540]
* 106064913: sodium/potassium-transporting ATPase subunit beta-2-like [K01540]
* 106054005: enolase-like [K01689; EC 4.2.1.11]
* 106066251: formin 2 [K02184]
* 106055442: LOW QUALITY PROTEIN: disheveled-associated activator of morphogenesis 1-like [K04512]
* 106069504: cartilage oligomeric matrix protein-like [K04659]
* 106060891: laminin, alpha 1/2 [K05637]
* 106055736: actin-3-like [K05692]
* 106057302: actin-2-like [K05692]
* 106058166: actin, adductor muscle [K05692]
* 106058895: actin, adductor muscle-like [K05692]
* 106059444: actin-85C-like isoform X1 [K05692]
* 106068937: actin, cytoplasmic-like [K05692]
* 106068952: actin-2-like [K05692]
* 106068953: actin, cytoplasmic-like [K05692]
* 106062969: integrin beta-PS-like [K05719]
* 106063886: diaphanous 3 [K05745]
* 106073756: spectrin alpha, non-erythrocytic (fodrin) [K06114]
* 106053715: spectrin alpha chain, non-erythrocytic 1-like [K06115]
* 106054960: collagen type I alpha [K06236]
* 106057173: collagen alpha-2(IV) chain-like [K06237]
* 106057174: collagen alpha-1(IV) chain-like [K06237]
* 106073418: uncharacterized protein LOC106073418 [K06237]
* 106053616: dystroglycan 1 [K06265]
* 106054579: integrin alpha-4-like [K06483]
* 106072409: integrin alpha-4-like [K06483]
* 106057395: fibrillin 1 [K06825]
* 106073348: nidogen-2-like [K06826]
* 106060279: collagen type IX alpha [K08131]
* 106078254: calpain-3 [K08573; EC 3.4.22.54]
* 106063623: microtubule-associated protein futsch-like [K09255]
* 106068683: myosin heavy chain, non-muscle-like isoform X1 [K10352]
* 106053293: F-actin-capping protein subunit alpha-2-like [K10364]
* 106074887: F-actin-capping protein subunit beta-like isoform X1 [K10365]
* 106078167: tropomyosin-2 isoform X1 [K10373]
* 106078739: troponin T, fast skeletal muscle [K12046]
* 106060835: beta-sarcoglycan [K12566]
* 106078342: titin-like isoform X1 [K12567; EC 2.7.11.1]
* 106074141: lamin A/C [K12641]
* 106077764: syndecan-like [K16336]
* 106056552: fibulin-1-like [K17307]
* 106070189: fibrillin-1-like [K17307]
* 106077114: fibrillin-1-like [K17307]
* 106056126: myosin heavy chain 6/7 [K17751]
* 106065041: lamin-B receptor-like isoform X1 [K19532; EC 1.3.1.70]
* 106056279: PDZ and LIM domain protein Zasp-like isoform X1 [K19867]
* 106075827: ankyrin repeat domain-containing protein 1 [K21433]
* 106053740: fibrillin 2/3 [K23342]
* 106056275: PDZ and LIM domain protein 3-like [K23353]
* 106072001: formic-like protein [K23957]
* 106050830: inverted formin-2-like [K23958]
* 106072344: harmonin-like [K24064]
* 106079043: beta-syntrophin [K24064]

This pathway is Cytoskeleton in muscle cells - Biomphalaria glabrata (bloodfluke planorb).
KEGG pathway bgt04820
Class: Cellular Processes > Cell motility
